5-phospho-alpha-D-ribose 1-diphosphate biosynthesis in Magnetospirillum moscoviense

Class: Metabolic intermediate biosynthesis. Proteins placed by automatic annotation (unreviewed entries).

Sub-pathway: 5-phospho-alpha-D-ribose 1-diphosphate from D-ribose 5-phosphate (route I)
Step 1 of 1: ribose-phosphate diphosphokinase (EC 2.7.6.1). Genes: prs (A6A05_09225, A0A178MUM4)
  D-ribose 5-phosphate + ATP = 5-phospho-alpha-D-ribose 1-diphosphate + AMP + H(+) [RHEA:15609]
